# Base excision repair - Saccharothrix sp. 6-C
KEGG pathway sacx03410
Organism: Saccharothrix sp. 6-C (Prokaryotes > Bacteria > Actinomycetota > Saccharothrix)
Projected from a reference pathway through KEGG orthologs, so not all of it need apply to this organism.
Only part of this genome's gene assignments is listed here.
Class: Genetic Information Processing > Replication and repair

Base excision repair (BER) is the predominant DNA damage repair pathway for the processing of small base lesions, derived from oxidation and alkylation damages. BER is normally defined as DNA repair initiated by lesion-specific DNA glycosylases and completed by either of the two sub-pathways: short-patch BER where only one nucleotide is replaced and long-patch BER where 2-13 nucleotides are replaced. Each sub-pathway of BER relies on the formation of protein complexes that assemble at the site of the DNA lesion and facilitate repair in a coordinated fashion. This process of complex formation appears to provide an increase in specificity and efficiency to the BER pathway, thereby facilitating the maintenance of genome integrity by preventing the accumulation of highly toxic repair intermediates.

## Genes
* xth (IOD16_32890): exodeoxyribonuclease III [K01142; EC 3.1.11.2]
* xth (IOD16_34885): exodeoxyribonuclease III [K01142; EC 3.1.11.2]
* IOD16_36265: deoxyribonuclease IV [K01151; EC 3.1.21.2]
* IOD16_01305: DNA-3-methyladenine glycosylase I [K01246; EC 3.2.2.20]
* ligA (IOD16_21850): DNA ligase (NAD+) [K01972; EC 6.5.1.2]
* ligA (IOD16_30035): DNA ligase (NAD+) [K01972; EC 6.5.1.2]
* polA (IOD16_27515): DNA polymerase I [K02335; EC 2.7.7.7]
* nth (IOD16_38105): endonuclease III [K10773; EC 3.2.2.-, 4.2.99.18]
